A KEGG organism pathway
Organism: Rhodanobacter thiooxydans (Prokaryotes > Bacteria > other Gammaproteobacteria > Rhodanobacter)
The steps and any description are KEGG's general ones. This genome's genes are matched to them by orthology.

Genes
- fliE (LRK53_15085): flagellar hook-basal body complex protein FliE [K02408]
- fliF (LRK53_15080): flagellar M-ring protein FliF [K02409]
- fliG (LRK53_15075): flagellar motor switch protein FliG [K02410]
- LRK53_15070: flagellar assembly protein FliH [K02411]
- fliI (LRK53_15065): flagellar protein export ATPase FliI [K02412; EC 7.4.2.8]
- fliJ (LRK53_15060): flagellar export protein FliJ [K02413]
- LRK53_15055: flagellar hook-length control protein FliK [K02414]
- LRK53_15050: flagellar basal body-associated FliL family protein [K02415]
- fliM (LRK53_15045): flagellar motor switch protein FliM [K02416]
- fliN (LRK53_15040): flagellar motor switch protein FliN [K02417]
- fliO (LRK53_15035): flagellar biosynthetic protein FliO [K02418]
- fliP (LRK53_15030): flagellar type III secretion system pore protein FliP [K02419]
- fliQ (LRK53_15025): flagellar biosynthesis protein FliQ [K02420]
- fliR (LRK53_15020): flagellar biosynthetic protein FliR [K02421]
- flhA (LRK53_15010): flagellar biosynthesis protein FlhA [K02400]
- flhB (LRK53_15015): flagellar biosynthesis protein FlhB [K02401]
- flgA (LRK53_15190): flagellar basal body P-ring formation protein FlgA [K02386]
- flgB (LRK53_15175): flagellar basal body rod protein FlgB [K02387]
- flgC (LRK53_15170): flagellar basal body rod protein FlgC [K02388]
- LRK53_15165: flagellar hook capping protein [K02389]
- flgE (LRK53_15160): flagellar hook protein FlgE [K02390]
- flgF (LRK53_15155): flagellar basal-body rod protein FlgF [K02391]
- flgG (LRK53_15150): flagellar basal-body rod protein FlgG [K02392]
- flgH (LRK53_15145): flagellar basal body L-ring protein FlgH [K02393]
- LRK53_15140: flagellar basal body P-ring protein FlgI [K02394]
- flgJ (LRK53_15135): flagellar assembly peptidoglycan hydrolase FlgJ [K02395]
- flgK (LRK53_15130): flagellar hook-associated protein FlgK [K02396]
- flgL (LRK53_15125): flagellar hook-associated protein FlgL [K02397]
- fliD (LRK53_15110): flagellar filament capping protein FliD [K02407]
- fliS (LRK53_15105): flagellar export chaperone FliS [K02422]
- LRK53_15100: flagellar protein FliT [K02423]
- LRK53_14975: flagellar motor protein [K02556]
- motD (LRK53_14970): flagellar motor protein MotD [K02557]
- flgM (LRK53_15195): flagellar biosynthesis anti-sigma factor FlgM [K02398]
- LRK53_15200: flagellar protein FlgN [K02399]
- rpoD (LRK53_01085): RNA polymerase sigma factor RpoD [K03086]
- LRK53_15090: sigma-54-dependent Fis family transcriptional regulator [K10941]
- LRK53_15705: RNA polymerase factor sigma-54 [K03092]
- LRK53_14995: RNA polymerase sigma factor FliA [K02405]

This pathway is Flagellar assembly - Rhodanobacter thiooxydans.
KEGG pathway rth02040
Class: Cellular Processes > Cell motility
